# Insulin signaling pathway - Bucephala clangula (common goldeneye)
KEGG pathway bcla04910
Organism: Bucephala clangula (common goldeneye) (Eukaryotes > Animals > Birds > Anseriformes)
The steps and any description are KEGG's general ones. This genome's genes are matched to them by orthology.
Only part of this genome's gene assignments is listed here.
Class: Organismal Systems > Endocrine system

Interactions and regulation (reference wiring, genes placed by orthology)
- Key: -> activation, -| inhibition, => induced expression, =| repressed expression, --- binding, -+- dissociation, ..> indirect effect, -/- lost interaction, ... state change.
- PTPN1 -| IRS1 (dephosphorylation)
- IRS1 -> GRB2; PIK3CB group (PIK3CB, PIK3CA, PIK3CD, PIK3R2, PIK3R1, LOC308446889)
- PIK3CB group -> PRKCI; PDPK1; MTOR via Phosphatidylinositol-3,4,5-trisphosphate
- PRKCI ..> SREBF1
- SREBF1 -> ACACB; FASN; HK3 group (HK3, LOC308446303, LOC308446304, LOC308453574) (indirect effect)
- PDPK1 -> AKT1/AKT3; RPS6KB2/RPS6KB1 (phosphorylation)
- PDPK1 -> PRKCI (phosphorylation)
- AKT1/AKT3 -> MTOR (phosphorylation)
- AKT1/AKT3 -| FOXO1; GSK3B; TSC2 (phosphorylation)
- FOXO1 -+- PPARGC1A
- FOXO1 => G6PC2/G6PC1
- MTOR -> RPS6KB2/RPS6KB1 (phosphorylation)
- MTOR -| EIF4EBP1 (phosphorylation)
- RPS6KB2/RPS6KB1 -> RPS6
- GRB2 -> SOS1/SOS2
- SOS1/SOS2 -> NRAS
- NRAS -> RAF1
- RAF1 -> MAP2K2 (phosphorylation)
- MAP2K2 -> MAPK1 (phosphorylation)
- MAPK1 -> MKNK1/MKNK2 (phosphorylation)
- INPPL1/LOC308448703 -| Phosphatidylinositol-3,4,5-trisphosphate
- PRKAB2 group (PRKAB2, PRKAB1, PRKAG2, PRKAG3, PRKAG1) -| ACACB (phosphorylation)
- MAPK10/MAPK8/MAPK9 -| IRS1 (phosphorylation)
- IKBKB -| IRS1 (phosphorylation)
- PTPRF -| IRS1 (dephosphorylation)
- PTPRF ..> SHC1 group (SHC1, SHC2, SHC3, SHC4)
- SHC1 group -> GRB2
- the complex of TSC2 + TSC1 -| RHEB
- RHEB -> MTOR
- 3',5'-Cyclic AMP -> PRKACB

Genes
- FASN (308450939): fatty acid synthase, animal type [K00665; EC 2.3.1.85]
- LOC308446303 (308446303): hexokinase [K00844; EC 2.7.1.1]
- LOC308446304 (308446304): hexokinase [K00844; EC 2.7.1.1]
- HK3 (308449153): hexokinase [K00844; EC 2.7.1.1]
- LOC308453574 (308453574): hexokinase [K00844; EC 2.7.1.1]
- PHKG1 (308451769): phosphorylase kinase gamma subunit [K00871; EC 2.7.11.19]
- PIK3CB (308447409): phosphatidylinositol-4,5-bisphosphate 3-kinase catalytic subunit alpha/beta/delta [K00922; EC 2.7.1.153]
- PIK3CA (308447446): phosphatidylinositol-4,5-bisphosphate 3-kinase catalytic subunit alpha/beta/delta [K00922; EC 2.7.1.153]
- PIK3CD (308452034): phosphatidylinositol-4,5-bisphosphate 3-kinase catalytic subunit alpha/beta/delta [K00922; EC 2.7.1.153]
- G6PC2 (308445398): glucose-6-phosphatase [K01084; EC 3.1.3.9]
- G6PC1 (308453170): glucose-6-phosphatase [K01084; EC 3.1.3.9]
- ACACB (308450587): acetyl-CoA carboxylase / biotin carboxylase 2 [K01946; EC 6.4.1.2, 6.3.4.14, 2.1.3.15]
- LOC308442506 (308442506): calmodulin [K02183]
- CALM1 (308445000): calmodulin [K02183]
- CALML4 (308447925): calmodulin [K02183]
- CALM2 (308453207): calmodulin [K02183]
- CALM3 (308454557): calmodulin [K02183]
- LOC308446889 (308446889): phosphoinositide-3-kinase regulatory subunit alpha/beta/delta [K02649]
- PIK3R2 (308453398): phosphoinositide-3-kinase regulatory subunit alpha/beta/delta [K02649]
- PIK3R1 (308454916): phosphoinositide-3-kinase regulatory subunit alpha/beta/delta [K02649]
- RPS6 (308455265): small subunit ribosomal protein S6e [K02991]
- GSK3B (308448259): glycogen synthase kinase 3 beta [K03083; EC 2.7.11.26]
- SOS1 (308440575): son of sevenless [K03099]
- SOS2 (308444961): son of sevenless [K03099]
- PRKACB (308446870): protein kinase A [K04345; EC 2.7.11.11]
- GRB2 (308450923): growth factor receptor-bound protein 2 [K04364]
- RAF1 (308447770): RAF proto-oncogene serine/threonine-protein kinase [K04366; EC 2.7.11.1]
- MAP2K2 (308453367): mitogen-activated protein kinase kinase 2 [K04369; EC 2.7.12.2]
- MAPK1 (308450665): mitogen-activated protein kinase 1/3 [K04371; EC 2.7.11.24]
- MKNK1 (308446544): MAP kinase interacting serine/threonine kinase [K04372; EC 2.7.11.1]
- MKNK2 (308453437): MAP kinase interacting serine/threonine kinase [K04372; EC 2.7.11.1]
- CRKL (308450611): C-crk adapter molecule crk [K04438]
- CRK (308451569): C-crk adapter molecule crk [K04438]
- MAPK10 (308442578): mitogen-activated protein kinase 8/9/10 (c-Jun N-terminal kinase) [K04440; EC 2.7.11.24]
- MAPK8 (308446074): mitogen-activated protein kinase 8/9/10 (c-Jun N-terminal kinase) [K04440; EC 2.7.11.24]
- MAPK9 (308449251): mitogen-activated protein kinase 8/9/10 (c-Jun N-terminal kinase) [K04440; EC 2.7.11.24]
- AKT1 (308444513): RAC serine/threonine-protein kinase [K04456; EC 2.7.11.1]
- AKT3 (308456898): RAC serine/threonine-protein kinase [K04456; EC 2.7.11.1]
- INS (308444561): insulin [K04526]
- RPS6KB2 (308444568): ribosomal protein S6 kinase beta [K04688; EC 2.7.11.1]
- RPS6KB1 (308451735): ribosomal protein S6 kinase beta [K04688; EC 2.7.11.1]
- SOCS1 (308449551): suppressor of cytokine signaling 1 [K04694]
- SOCS3 (308450979): suppressor of cytokine signaling 3 [K04696]
- SOCS4 (308444313): suppressor of cytokine signaling 4 [K04697]
- PTPRF (308446701): receptor-type tyrosine-protein phosphatase F [K05695; EC 3.1.3.48]
- PTPN1 (308450282): tyrosine-protein phosphatase non-receptor type 1 [K05696; EC 3.1.3.48]
- PRKCI (308447216): atypical protein kinase C iota type [K06069; EC 2.7.11.13]
- SORBS1 (308446135): sorbin and SH3 domain containing protein 1 [K06086]
- PDPK1 (308449711): 3-phosphoinositide dependent protein kinase-1 [K06276; EC 2.7.11.1]
- RAPGEF1 (308451249): Rap guanine nucleotide exchange factor 1 [K06277]
- SHC1 (308454384): SHC-transforming protein 1 [K06279]
- PHKB (308448350): phosphorylase kinase alpha/beta subunit [K07190]
- PHKA2 (308448548): phosphorylase kinase alpha/beta subunit [K07190]
- LOC308448979 (308448979): phosphorylase kinase alpha/beta subunit [K07190]
- SREBF1 (308449758): sterol regulatory element-binding transcription factor 1 [K07197]
- PRKAB2 (308446813): 5'-AMP-activated protein kinase, regulatory beta subunit [K07199]
- PRKAB1 (308450707): 5'-AMP-activated protein kinase, regulatory beta subunit [K07199]
- PRKAG2 (308443876): 5'-AMP-activated protein kinase, regulatory gamma subunit [K07200]
- PRKAG3 (308445475): 5'-AMP-activated protein kinase, regulatory gamma subunit [K07200]
- PRKAG1 (308453893): 5'-AMP-activated protein kinase, regulatory gamma subunit [K07200]
- FOXO1 (308447314): forkhead box protein O1 [K07201]
- PPARGC1A (308443175): alpha peroxisome proliferator-activated receptor gamma coactivator 1-alpha [K07202]
- MTOR (308451845): serine/threonine-protein kinase mTOR [K07203; EC 2.7.11.1]
- EIF4EBP1 (308453711): eukaryotic translation initiation factor 4E binding protein 1 [K07205]
- TSC1 (308451348): tuberous sclerosis 1 [K07206]
- TSC2 (308449853): tuberous sclerosis 2 [K07207]
- RHEB (308443663): Ras homolog enriched in brain [K07208]
- IKBKB (308453702): inhibitor of nuclear factor kappa-B kinase subunit beta [K07209; EC 2.7.11.10]
- NRAS (308452780): GTPase NRas [K07828]
- INPPL1 (308441216): phosphatidylinositol-3,4,5-trisphosphate 5-phosphatase 2 [K15909; EC 3.1.3.86]
- LOC308448703 (308448703): phosphatidylinositol-3,4,5-trisphosphate 5-phosphatase 2 [K15909; EC 3.1.3.86]
- IRS1 (308447173): insulin receptor substrate 1 [K16172]
- SHC2 (308453322): SHC-transforming protein 2 [K17447]
- SHC3 (308455419): SHC-transforming protein 3 [K17448]
- SHC4 (308447965): SHC-transforming protein 4 [K17449]
- TBC1D4 (308448978): TBC1 domain family member 4 [K17902]
